Organism: Gluconobacter oxydans 621H. Proteins placed by automatic annotation (unreviewed entries).

Sub-pathway: glutaryl-CoA from L-lysine
Step 6 of 6: dihydrolipoyllysine-residue succinyltransferase (EC 2.3.1.61). Genes: GOX1073 (Q5FS04)
  N(6)-[(R)-dihydrolipoyl]-L-lysyl-[protein] + succinyl-CoA = N(6)-[(R)-S(8)-succinyldihydrolipoyl]-L-lysyl-[protein] + CoA [RHEA:15213]

Pathway: L-lysine degradation via saccharopine pathway (amino-acid degradation) in Gluconobacter oxydans 621H.
